A KEGG organism pathway
Organism: Halomicrobium sp. LC1Hm (Prokaryotes > Archaea > Methanobacteriota > Halomicrobium)
Projected from a reference pathway through KEGG orthologs, so not all of it need apply to this organism.

[Reactions]
UDP-glucose => UDP-glucuronate. UDP-glucose + H2O + 2 NAD+ <=> UDP-glucuronate + 2 NADH + 2 H+ (R00286, EC 1.1.1.22). Catalysed by UDPglucose 6-dehydrogenase: aglM (LC1Hm_0977).
D-Glucuronolactone <=> D-Glucarate. D-Glucuronolactone + NAD+ + 2 H2O <=> D-Glucarate + NADH + H+ (R02957, EC 1.2.1.3). Catalysed by aldehyde dehydrogenase (NAD+): putA3 (LC1Hm_1479).
2,5-Dioxopentanoate <=> 2-Oxoglutarate. 2,5-Dioxopentanoate + NADP+ + H2O <=> 2-Oxoglutarate + NADPH + H+ (R00264, EC 1.2.1.3). Catalysed by aldehyde dehydrogenase (NAD+): putA3.

This pathway is Ascorbate and aldarate metabolism - Halomicrobium sp. LC1Hm.
KEGG pathway hall00053
Class: Metabolism > Carbohydrate metabolism
